Acetyl-CoA biosynthesis in Marinobacter daqiaonensis

Class: Metabolic intermediate biosynthesis. Proteins placed by automatic annotation (unreviewed entries).

Sub-pathway: acetyl-CoA from acetate
Step 1 of 2: acetate kinase (EC 2.7.2.1). Genes: ackA (SAMN05216203_0245, A0A1I6GLU3)
  acetate + ATP = acetyl phosphate + ADP [RHEA:11352]
Step 2 of 2: phosphate acetyltransferase (EC 2.3.1.8). Genes: SAMN05216203_0244 (A0A1I6GLT3)
  acetyl-CoA + phosphate = acetyl phosphate + CoA [RHEA:19521]
